# Vesicle trafficking > post-Golgi trafficking > target membrane fusion > membrane fusion complexes > Qc-type SNARE components > SYP6-group component

Organism: Fragaria vesca
Source: MapMan bin assignment (PLAZA 5.0)

Genes assigned to this bin (1):
- FvH4_3g22850

Identifier: 22.3.5.1.4.2
Parent bin: Vesicle trafficking > post-Golgi trafficking > target membrane fusion > membrane fusion complexes > Qc-type SNARE components
